MapMan bin: Protein biosynthesis > ribosome biogenesis > large ribosomal subunit (LSU) > LSU proteome > component RPL38
Species: Marchantia polymorpha
Database: MapMan bin assignment (PLAZA 5.0)
Identifier: 17.1.2.1.41
Parent bin: Protein biosynthesis > ribosome biogenesis > large ribosomal subunit (LSU) > LSU proteome

Genes assigned to this bin (1):
- Mapoly0009s0137
